Abscisic acid biosynthesis

Organism: Vitis vinifera
Source: Plant Reactome R-VVN-1119374; GO: abscisic acid biosynthetic process (GO:0009688)

Inferred computationally, by protein orthology, from the curated rice pathway; names of forms and residue numbers follow that pathway's proteins.

Part of: ABA biosynthesis and mediated signaling; Abscisic acid homeostasis

Steps in order:

(1) 9-cis-epoxycarotenoid dioxygenase
Reaction: 9'-cis-neoxanthin [plastid] + O2 [plastid] -> C25-allenic-apo-aldehyde [plastid] + xanthoxin [cytosol]
Catalyst: Homologues of 9-cis-epoxycarotenoid dioxygenase (LOC_Os03g44380) [plastid], 9-cis-epoxycarotenoid dioxygenase activity (EC 1.13.11.51)
Where:
  C25-allenic-apo-aldehyde = (3S,5R,6R)-3,5-dihydroxy-6,7-didehydro-5,6-dihydro-12'-apo-beta-caroten-12'-al
  xanthoxin = 2-cis,4-trans-xanthoxin
  Homologues of 9-cis-epoxycarotenoid dioxygenase (LOC_Os03g44380) = any of Vitvi19g01356, Vitvi10g00821
Next: step 2

(2) Xanthoxin dehydrogenase
Reaction: NAD+ + xanthoxin -> H+ + NADH + abscisic aldehyde
Location: cytosol
Catalyst: Vitvi13g01545, oxidoreductase activity (EC 1)
Next: step 3

(3) Abscisic-aldehyde oxidase
Reaction: H2O + O2 + abscisic aldehyde -> ABA + H2O2
Location: cytosol
Catalyst: Homologues of abscisic aldehyde oxidase (LOC_Os03g57680), aldehyde oxidase activity (EC 1.2.3.1)
Where:
  ABA = (+)-abscisate
  Homologues of abscisic aldehyde oxidase (LOC_Os03g57680) = any of Vitvi06g00956, Vitvi18g02167, Vitvi18g04637, Vitvi18g02171

Participating genes (7): Vitvi06g00956, Vitvi10g00821, Vitvi13g01545, Vitvi18g02167, Vitvi18g02171, Vitvi18g04637, Vitvi19g01356